Organism: Rhizophagus irregularis. Proteins placed by automatic annotation (unreviewed entries).

Sub-pathway: L-glutamate from 2-oxoglutarate and L-glutamine (NAD(+) route)
Step 1 of 1: glutamate synthase (NADH) (EC 1.4.1.14). Genes: RhiirA4_411347 (A0A2I1HCZ4)
  2 L-glutamate + NAD(+) = L-glutamine + 2-oxoglutarate + NADH + H(+) [RHEA:13753]

Pathway: L-glutamate biosynthesis via GLT pathway (amino-acid biosynthesis) in Rhizophagus irregularis.
